Exchange and demand reactions in unclassified Faecalibacterium (metagenomic species pangenome msp_1255)
Subsystem of Gut microbiome atlas model msp_1255, a genome-scale metabolic model of unclassified Faecalibacterium (metagenomic species pangenome msp_1255). It holds 124 reactions.

Boundary reactions, boundary, both ways: Cl-; Cu2+; Mg; Ca2+; H2O; Fe2+; fe3; L-Alanine; L-Arginine; L-Asparagine; L-Aspartate; L-Cysteine; L-Glutamate; L-Glutamine; L-Histidine; L-Isoleucine; L-Leucine; L-Lysine; L-Methionine; L-Phenylalanine; L-Threonine; L-Tryptophan; L-Tyrosine; L-Valine; Glycine; L-Proline; Mn2+; Co2+; Folate; H+; Zn2+; L-Serine.
Boundary reactions, boundary, enters the system: Sulfate; Phosphate; D-Glucose; Adenosine; AMP; Deoxyadenosine; Deoxycytidine; D-Ribose; Heme; HYXN; Inosine; LACT; Maltose; Niacin; Pyridoxal; Riboflavin; Sucrose; Thymidine; Uracil; Uridine; PAN; D-Fructose; D-Mannose; beta D-Galactose; Starch; Melibiose.
Boundary reactions, boundary, closed by default: NH3; Nitrite; O2; Amylotriose; BIOT; Cytidine; Cytosine; D-Alanine; Deoxyguanosine; Deoxyinosine; Deoxyuridine; D-Serine; GLUM; Glycerol; GSH; Guanine; Homocysteine; L-Inositol; Ornithine; PPi; XAN; 5'-Deoxyadenosine; Calomide; Cbl; Citrate; Cys-Gly; Glycolaldehyde; Maltohexaose; Methanol; N-Acetyl-D-glucosamine; PM; Putrescine; Sorbitol; Spermidine; Taurine; Thiamin; TRHL; Tryptamine; Tyramine; Oxidized glutathione; Adenine; Nicotinamide; D-Glutamate; Siroheme; Ubiquinone-8; Nicotinamide ribonucleotide; 1,2-Diacyl-sn-glycerol dioctadecanoyl; Amylose; Melitose; H2O2; Sulfite.
Boundary reactions, boundary, leaves the system: Biomass; Butyrate; D-Lactate; Formate; CO2; Acetate; Succinate; H2S; Acetaldehyde; Choline; Acetoacetate; Formaldehyde; Fumarate; indol; Isovaleric acid.